Biosynthesis of siderophore group nonribosomal peptides - Streptomyces durmitorensis
KEGG pathway sdur01053
Organism: Streptomyces durmitorensis (Prokaryotes > Bacteria > Actinomycetota > Streptomyces)
The steps and any description are KEGG's general ones. This genome's genes are matched to them by orthology.
Class: Metabolism > Metabolism of terpenoids and polyketides

## Reactions
- Chorismate <=> Isochorismate (R01717, EC 5.4.4.2). Catalysed by isochorismate synthase: dhbC (M4V62_08455).
- (2S,3S)-2,3-Dihydro-2,3-dihydroxybenzoate => 2,3-Dihydroxybenzoate. (2S,3S)-2,3-Dihydro-2,3-dihydroxybenzoate + NAD+ <=> 2,3-Dihydroxybenzoate + NADH + H+ (R01505, EC 1.3.1.28). Catalysed by 2,3-dihydro-2,3-dihydroxybenzoate dehydrogenase: M4V62_08450.
- 2,3-Dihydroxybenzoate => Enterochelin. 6 ATP + 3 2,3-Dihydroxybenzoate + 3 L-Serine <=> Enterochelin + 6 AMP + 6 Diphosphate (R07644, EC 6.3.2.14). Catalysed by 2,3-dihydroxybenzoate---[aryl-carrier protein] ligase: M4V62_01695, M4V62_08460; L-serine---[L-seryl-carrier protein] ligase: M4V62_08475.

## Other genes on the map
- M4V62_41900: amino acid adenylation domain-containing protein [K12239; EC 6.2.1.69]

## Compounds on the reference map, across all species
Citrate; 2,3-Dihydroxybenzoate; 3,4-Dihydroxybenzoate; Chorismate; Spermidine; Salicylate; Isochorismate; 3-Dehydroshikimate; (2S,3S)-2,3-Dihydro-2,3-dihydroxybenzoate; Enterochelin; Vibriobactin; Pyochelin; Yersiniabactin; Mycobactin S; Corynebactin; Myxochelin A; Myxochelin B; 3,4-Dihydroxybenzoyl-[aryl-carrier protein]; (3,4-Dihydroxybenzoyl)adenylate; N-Citryl-spermidine; N1-(3,4-Dihydroxybenzoyl)-N8-citryl spermidine; N8,N'8-Citryl-bis(spermidine); N1-(3,4-Dihydroxybenzoyl)-N8,N'8-citryl-bis(spermidine); Petrobactin

## Related pathways
- Phenylalanine, tyrosine and tryptophan biosynthesis
